Organism: Homo sapiens
Evidence: text mining, prediction, high-throughput screens or automatic expansion of pathway diagrams; not curated as such by hand

Text-mined or predicted regulation:
- Transcription factors without a cited paper, each regulates transcription of [this gene product]: CTCF [ARACNe-GTEx, ENCODE-proximal, PAZAR, DoRothEA confidence D]; E2F4, ETS1, HNF4A, MITF, TAL1 [PAZAR, DoRothEA confidence D]

Target: ERLIN2
Identifier: O94905
Protein name: Erlin-2